A KEGG organism pathway
Organism: Psychrobacter cibarius (Prokaryotes > Bacteria > other Gammaproteobacteria > Psychrobacter)
Derived from the reference map by orthology, which does not show that the pathway is active here.

Interactions and regulation (reference wiring, genes placed by orthology):
Key: -> activation, -| inhibition, => induced expression, =| repressed expression, --- binding, -+- dissociation, ..> indirect effect, -/- lost interaction, ... state change.
Q6344_08060 [MMAB] -> Cob(II)alamin (binding/association)

Genes:
Q6344_08060: cob(I)yrinic acid a,c-diamide adenosyltransferase [K00798; EC 2.5.1.17]
metH (Q6344_02690): methionine synthase [K00548; EC 2.1.1.13]

Name of this pathway: Cobalamin transport and metabolism - Psychrobacter cibarius
KEGG pathway pcia04980
Class: Organismal Systems > Digestive system
